A KEGG organism pathway
Organism: Shigella sonnei Ss046 (Prokaryotes > Bacteria > Enterobacteria > Shigella)
Genes are placed on KEGG's reference pathway by orthology. The organism may not use every step.

Reaction sequence 1 (genes listed for only part of it)
Step 1: GTP => Formamidopyrimidine nucleoside triphosphate. GTP + H2O <=> Formamidopyrimidine nucleoside triphosphate (R00428, EC 3.5.4.16). Catalysed by GTP cyclohydrolase IA: folE (SSON_2209).
Step 2: Formamidopyrimidine nucleoside triphosphate => 2,5-Diaminopyrimidine nucleoside triphosphate. Formamidopyrimidine nucleoside triphosphate + H2O <=> 2,5-Diaminopyrimidine nucleoside triphosphate + Formate (R05046, EC 3.5.4.16). Catalysed by GTP cyclohydrolase IA: folE.
Step 3: 2,5-Diaminopyrimidine nucleoside triphosphate <=> 2,5-Diamino-6-(5'-triphosphoryl-3',4'-trihydroxy-2'-oxopentyl)-amino-4-oxopyrimidine (R05048, EC 3.5.4.16). Catalysed by GTP cyclohydrolase IA: folE.
Step 4: 2,5-Diamino-6-(5'-triphosphoryl-3',4'-trihydroxy-2'-oxopentyl)-amino-4-oxopyrimidine => 7,8-Dihydroneopterin 3'-triphosphate. 7,8-Dihydroneopterin 3'-triphosphate + H2O <=> 2,5-Diamino-6-(5'-triphosphoryl-3',4'-trihydroxy-2'-oxopentyl)-amino-4-oxopyrimidine (R04639, EC 3.5.4.16). Catalysed by GTP cyclohydrolase IA: folE.
Step 5: 7,8-Dihydroneopterin 3'-triphosphate => Dihydroneopterin phosphate. 7,8-Dihydroneopterin 3'-triphosphate + H2O <=> Dihydroneopterin phosphate + Diphosphate (R04638, EC 3.6.1.67). Catalysed by dihydroneopterin triphosphate diphosphatase: ntpA (SSON_1276).
Step 6: Dihydroneopterin phosphate => 7,8-Dihydroneopterin. Reaction R04621. No gene is listed for this step.
- Alternative to steps 5-6: 7,8-Dihydroneopterin 3'-triphosphate => 7,8-Dihydroneopterin. 7,8-Dihydroneopterin 3'-triphosphate + 3 H2O <=> 7,8-Dihydroneopterin + 3 Orthophosphate (R04620, EC 3.1.3.1). Catalysed by alkaline phosphatase: phoA (SSON_0358).
Step 7: 7,8-Dihydroneopterin => 6-(Hydroxymethyl)-7,8-dihydropterin. 7,8-Dihydroneopterin <=> Glycolaldehyde + 6-(Hydroxymethyl)-7,8-dihydropterin (R03504, EC 4.1.2.25). Catalysed by 7,8-dihydroneopterin aldolase/epimerase/oxygenase: ygiG (SSON_3195).
Step 8: 6-(Hydroxymethyl)-7,8-dihydropterin => 6-Hydroxymethyl-7,8-dihydropterin diphosphate. ATP + 6-(Hydroxymethyl)-7,8-dihydropterin <=> AMP + 6-Hydroxymethyl-7,8-dihydropterin diphosphate (R03503, EC 2.7.6.3). Catalysed by 2-amino-4-hydroxy-6-hydroxymethyldihydropteridine diphosphokinase: folK (SSON_0154).
Step 9: From the product of step 7: 6-(Hydroxymethyl)-7,8-dihydropterin => Dihydropteroate. 6-(Hydroxymethyl)-7,8-dihydropterin + 4-Aminobenzoate <=> Dihydropteroate + H2O (R03066, EC 2.5.1.15). Catalysed by dihydropteroate synthase: folP (SSON_3325); dihydropteroate synthase type 2: sulII (SSON_PA03).
Step 10: From the product of step 8: 6-Hydroxymethyl-7,8-dihydropterin diphosphate => Dihydropteroate. 6-Hydroxymethyl-7,8-dihydropterin diphosphate + 4-Aminobenzoate <=> Diphosphate + Dihydropteroate (R03067, EC 2.5.1.15). Catalysed by dihydropteroate synthase: folP; dihydropteroate synthase type 2: sulII.
Step 11: Dihydropteroate => Dihydrofolate. ATP + Dihydropteroate + L-Glutamate <=> ADP + Orthophosphate + Dihydrofolate (R02237, EC 6.3.2.12, 6.3.2.17). Catalysed by dihydrofolate synthase / folylpolyglutamate synthase: folC (SSON_2373).
Step 12: Dihydrofolate <=> Tetrahydrofolate. Tetrahydrofolate + NAD+ <=> Dihydrofolate + NADH + H+ (R00936, EC 1.5.1.3). Catalysed by dihydrofolate reductase: folA (SSON_0056); dihydromonapterin reductase / dihydrofolate reductase: ydgB (SSON_1554). Alternatively: Tetrahydrofolate + NADP+ <=> Dihydrofolate + NADPH + H+ (R00939, EC 1.5.1.3). Catalysed by dihydrofolate reductase: folA; dihydromonapterin reductase / dihydrofolate reductase: ydgB.

Reaction sequence 2
Step 1: GTP => Formamidopyrimidine nucleoside triphosphate. Reaction R00428 (folE), as in step 1 of reaction sequence 1.
Step 2: Formamidopyrimidine nucleoside triphosphate => 2,5-Diaminopyrimidine nucleoside triphosphate. Reaction R05046 (folE), as in step 2 of reaction sequence 1.
Step 3: 2,5-Diaminopyrimidine nucleoside triphosphate => 2,5-Diamino-6-(5'-triphosphoryl-3',4'-trihydroxy-2'-oxopentyl)-amino-4-oxopyrimidine. Reaction R05048 (folE), as in step 3 of reaction sequence 1.
Step 4: 2,5-Diamino-6-(5'-triphosphoryl-3',4'-trihydroxy-2'-oxopentyl)-amino-4-oxopyrimidine => 7,8-Dihydroneopterin 3'-triphosphate. Reaction R04639 (folE), as in step 4 of reaction sequence 1.
Step 5: 7,8-Dihydroneopterin 3'-triphosphate => 6-Carboxy-5,6,7,8-tetrahydropterin. 7,8-Dihydroneopterin 3'-triphosphate + H2O <=> 6-Carboxy-5,6,7,8-tetrahydropterin + Acetaldehyde + Triphosphate (R09959, EC 4.1.2.50). Catalysed by 6-pyruvoyltetrahydropterin/6-carboxytetrahydropterin synthase: ygcM (SSON_2918).
Step 6: 6-Carboxy-5,6,7,8-tetrahydropterin => 7-Carboxy-7-carbaguanine. 6-Carboxy-5,6,7,8-tetrahydropterin <=> 7-Carboxy-7-carbaguanine + Ammonia (R10002, EC 4.3.99.3). Catalysed by 7-carboxy-7-deazaguanine synthase: ygcF (SSON_2930).
Step 7: 7-Carboxy-7-carbaguanine => 7-Cyano-7-carbaguanine. 2 ATP + Ammonia + 7-Carboxy-7-carbaguanine <=> 2 AMP + 2 Diphosphate + 7-Cyano-7-carbaguanine (R09978, EC 6.3.4.20). Catalysed by 7-cyano-7-deazaguanine synthase: ybaX (SSON_0432).
Step 8: 7-Cyano-7-carbaguanine => 7-Aminomethyl-7-carbaguanine. 7-Aminomethyl-7-carbaguanine + 2 NADP+ <=> 7-Cyano-7-carbaguanine + 2 NADPH + 2 H+ (R07605, EC 1.7.1.13). Catalysed by 7-cyano-7-deazaguanine reductase: yqcD (SSON_2951).

Reaction sequence 3
Step 1: GTP => (8S)-3',8-Cyclo-7,8-dihydroguanosine 5'-triphosphate. GTP + S-Adenosyl-L-methionine + Reduced acceptor <=> (8S)-3',8-Cyclo-7,8-dihydroguanosine 5'-triphosphate + 5'-Deoxyadenosine + L-Methionine + Acceptor (R09394, EC 4.1.99.22). Catalysed by GTP 3',8-cyclase: moaA (SSON_0760).
Step 2: (8S)-3',8-Cyclo-7,8-dihydroguanosine 5'-triphosphate => Precursor Z. (8S)-3',8-Cyclo-7,8-dihydroguanosine 5'-triphosphate + H2O <=> Precursor Z + Diphosphate (R11372, EC 4.6.1.17). Catalysed by cyclic pyranopterin monophosphate synthase: moaC (SSON_0762).
Step 3: Precursor Z => Molybdopterin. Precursor Z + 2 Thiocarboxy-[sulfur-carrier protein] <=> Molybdopterin + 2 Sulfur-carrier protein (R09395, EC 2.8.1.12). Catalysed by molybdopterin synthase catalytic subunit: moaE (SSON_0764).
Step 4: Molybdopterin => Adenylated molybdopterin. ATP + Molybdopterin <=> Diphosphate + Adenylated molybdopterin (R09726, EC 2.7.7.75). Catalysed by molybdopterin adenylyltransferase: moaB (SSON_0761); molybdopterin adenylyltransferase: mog (SSON_0010).
Step 5: Adenylated molybdopterin => Molybdoenzyme molybdenum cofactor. Adenylated molybdopterin + Molybdate <=> Molybdoenzyme molybdenum cofactor + AMP + H2O (R09735, EC 2.10.1.1). Catalysed by molybdopterin molybdotransferase: moeA (SSON_0809).

Further reactions
- GTP => 2,5-Diamino-6-(5-phospho-D-ribosylamino)pyrimidin-4(3H)-one. GTP + 4 H2O <=> Formate + 2,5-Diamino-6-(5-phospho-D-ribosylamino)pyrimidin-4(3H)-one + 2 Orthophosphate (R00425, EC 3.5.4.25). Catalysed by GTP cyclohydrolase II: ribA (SSON_1863).
- 7,8-Dihydroneopterin 3'-triphosphate => 6-Pyruvoyltetrahydropterin. 7,8-Dihydroneopterin 3'-triphosphate <=> 6-Pyruvoyltetrahydropterin + Triphosphate (R04286, EC 4.2.3.12). Catalysed by 6-pyruvoyltetrahydropterin/6-carboxytetrahydropterin synthase: ygcM.
- 7,8-Dihydroneopterin 3'-triphosphate <=> 7,8-Dihydromonapterin 3'-triphosphate (R11082, EC 5.1.99.7). Catalysed by D-erythro-7,8-dihydroneopterin triphosphate epimerase: folX (SSON_2360).
- 7,8-Dihydroneopterin => 7,8-Dihydroxanthopterin. 7,8-Dihydroneopterin + Oxygen <=> 7,8-Dihydroxanthopterin + Formate + Glycolaldehyde (R11037, EC 1.13.11.81). Catalysed by 7,8-dihydroneopterin aldolase/epimerase/oxygenase: ygiG.
- 7,8-Dihydroneopterin <=> 7,8-Dihydromonapterin (R11073, EC 5.1.99.8). Catalysed by 7,8-dihydroneopterin aldolase/epimerase/oxygenase: ygiG.
- 7,8-Dihydromonapterin => 5,6,7,8-Tetrahydromonapterin. 5,6,7,8-Tetrahydromonapterin + NADP+ <=> 7,8-Dihydromonapterin + NADPH + H+ (R11019, EC 1.5.1.50). Catalysed by dihydromonapterin reductase / dihydrofolate reductase: ydgB.
- Dihydrofolate <=> Folate. Dihydrofolate + NAD+ <=> Folate + NADH + H+ (R02235, EC 1.5.1.3). Catalysed by dihydrofolate reductase: folA.
- Folate => Tetrahydrofolate. Tetrahydrofolate + 2 NAD+ <=> Folate + 2 NADH + 2 H+ (R00937, EC 1.5.1.3). Catalysed by dihydrofolate reductase: folA.
- Tetrahydrofolate <=> THF-L-glutamate. ATP + Tetrahydrofolate + L-Glutamate <=> ADP + Orthophosphate + THF-L-glutamate (R00942, EC 6.3.2.17). Catalysed by dihydrofolate synthase / folylpolyglutamate synthase: folC.
- Folate => Tetrahydrofolate. Tetrahydrofolate + 2 NADP+ <=> Folate + 2 NADPH + 2 H+ (R00940, EC 1.5.1.3). Catalysed by dihydrofolate reductase: folA.
- Dihydrofolate <=> Folate. Dihydrofolate + NADP+ <=> Folate + NADPH + H+ (R02236, EC 1.5.1.3). Catalysed by dihydrofolate reductase: folA.
- 7,8-Dihydrobiopterin => Tetrahydrobiopterin. Tetrahydrobiopterin + NADP+ <=> 7,8-Dihydrobiopterin + NADPH + H+ (R11765, EC 1.5.1.3). Catalysed by dihydrofolate reductase: folA.
- Molybdoenzyme molybdenum cofactor => Guanylyl molybdenum cofactor. Molybdoenzyme molybdenum cofactor + GTP <=> Guanylyl molybdenum cofactor + Diphosphate (R11581, EC 2.7.7.77). Catalysed by molybdenum cofactor guanylyltransferase: mobA (SSON_4029).
- Molybdoenzyme molybdenum cofactor => Cytidylyl molybdenum cofactor. Molybdoenzyme molybdenum cofactor + CTP <=> Cytidylyl molybdenum cofactor + Diphosphate (R11582, EC 2.7.7.76). Catalysed by molybdenum cofactor cytidylyltransferase: ygfJ (SSON_3028).
- Chorismate => 4-Amino-4-deoxychorismate. Chorismate + L-Glutamine <=> 4-Amino-4-deoxychorismate + L-Glutamate (R01716, EC 2.6.1.85). Catalysed by para-aminobenzoate synthetase component II: pabA (SSON_3491); para-aminobenzoate synthetase component I: pabB (SSON_1348).
- 4-Amino-4-deoxychorismate => 4-Aminobenzoate. 4-Amino-4-deoxychorismate <=> 4-Aminobenzoate + Pyruvate (R05553, EC 4.1.3.38). Catalysed by 4-amino-4-deoxychorismate lyase: pabC (SSON_1116).
- THF-polyglutamate <=> THF-polyglutamate. ATP + THF-polyglutamate(n) + L-Glutamate <=> ADP + Orthophosphate + THF-polyglutamate(n+1) (R04241, EC 6.3.2.17). Catalysed by dihydrofolate synthase / folylpolyglutamate synthase: folC.

The pathway described above: Folate biosynthesis - Shigella sonnei Ss046
KEGG pathway ssn00790
Class: Metabolism > Metabolism of cofactors and vitamins

Modules complete in this genome
- Tetrahydrofolate biosynthesis, GTP => THF (M00126)
- Molybdenum cofactor biosynthesis, GTP => molybdenum cofactor (M00880)
- PreQ1 biosynthesis, GTP => 7-Aminomethyl-7-deazaguanine (M00988)
